Organism: Rubellimicrobium mesophilum DSM 19309. Proteins placed by automatic annotation (unreviewed entries).

Member: cytochrome-c oxidase (EC 7.1.1.9). Genes: Rumeso_02758 (A0A017HMS1), Rumeso_00490 (A0A017HUC5)
  4 Fe(II)-[cytochrome c] + O2 + 8 H(+)(in) = 4 Fe(III)-[cytochrome c] + 2 H2O + 4 H(+)(out) [RHEA:11436]

Pathway: oxidative phosphorylation (energy metabolism) in Rubellimicrobium mesophilum DSM 19309.
